Organism: Rattus norvegicus (translated from human by orthology)
Evidence: text mining, prediction, high-throughput screens or automatic expansion of pathway diagrams; not curated as such by hand

Text-mined or predicted regulation:
1. Transcription factors without a cited paper, each regulates transcription of [this gene product]: Fos, Gata2, Hnf4a, Mitf, Tfap2c [PAZAR, DoRothEA confidence D]

Target: A6JHA2
Identifier: A6JHA2